Urea degradation in Streptomyces finlayi

Class: Nitrogen metabolism. Proteins placed by automatic annotation (unreviewed entries).

Sub-pathway: CO(2) and NH(3) from urea (urease route)
Step 1 of 1: urease (EC 3.5.1.5). Genes: ureC (F0344_09185, A0A7G7BHE3), ureA (F0344_09190, A0A7G7BHE4), ureA (F0344_32105, A0A7G7BTG3), ureB (F0344_32110, A0A7G7BTG4), ureC (F0344_32115, A0A7G7BTG5)
  urea + 2 H2O + H(+) = hydrogencarbonate + 2 NH4(+) [RHEA:20557]
